Organism: Enterobacter cloacae sub cloacae ATCC 13047, genome GCF_000025565.1 (Gammaproteobacteria); 9 of 10 orthologous groups of one pathway present.

- PyrB, Asparta (COG0540; Hte carbamoyltransferase, catalytic subunit): ECL_RS03200 (WP_013095365.1, 310 aa)
- PyrC, Dihydroorotase (COG0418; EC 3.5.2.3): ECL_RS12630 (WP_013097150.1, 348 aa)
- PyrD, Dihydroorotate dehydrogenase (COG0167; EC 1.3.5.2): ECL_RS13260 (WP_013097269.1, 336 aa)
- PyrE, Orotate phosphoribosyltransferase (COG0461; EC 2.4.2.10): ECL_RS00585 (WP_013094889.1, 213 aa)
- PyrF, Orotidine-5'-phosphate decarboxylase (COG0284; EC 4.1.1.23): ECL_RS08615 (WP_028027957.1, 245 aa)
- Adk, Adenylate kinase (COG0563; EC 2.7.4.3): ECL_RS06070 (WP_006809841.1, 214 aa), ECL_RS09210 (WP_044158442.1, 179 aa)
- PyrH, Uridylate kinase (COG0528; EC 2.7.4.22): ECL_RS04705 (WP_003856194.1, 241 aa)
- Ndk, Nucleoside diphosphate kinase (COG0105; EC 2.7.4.6): ECL_RS19215 (WP_003860625.1, 143 aa)
- PyrG, CTP synthase (UTP-ammonia lyase) (COG0504; EC 6.3.4.2): ECL_RS12185 (WP_013097066.1, 235 aa), ECL_RS20520 (WP_013098516.1, 545 aa)
Not found in this genome: AllB (COG0044)

Pathway or system: Pyrimidine biosynthesis.
